Glycogen biosynthesis in Enterococcus hermanniensis

Class: Glycan biosynthesis. Proteins placed by automatic annotation (unreviewed entries).

Member: glucose-1-phosphate adenylyltransferase (EC 2.7.7.27). Genes: glgC (RV04_GL001026, A0A1L8TQY3)
  alpha-D-glucose 1-phosphate + ATP + H(+) = ADP-alpha-D-glucose + diphosphate [RHEA:12120]
Member: starch synthase (EC 2.4.1.21). Genes: glgA (RV04_GL001024, A0A1L8TQK8)
  [(1->4)-alpha-D-glucosyl](n) + ADP-alpha-D-glucose = [(1->4)-alpha-D-glucosyl](n+1) + ADP + H(+) [RHEA:18189]
Other members. Genes: RV04_GL001027 (A0A1L8TQK0)
